Organism: Corynebacterium ureicelerivorans. Proteins placed by automatic annotation (unreviewed entries).

Sub-pathway: dimethylallyl diphosphate from (2E)-4-hydroxy-3-methylbutenyl diphosphate
Step 1 of 1: 4-hydroxy-3-methylbut-2-enyl diphosphate reductase (EC 1.17.7.4). Genes: ispH (CUREI_04275, A0A077HK90)
  dimethylallyl diphosphate + 2 oxidized [2Fe-2S]-[ferredoxin] + H2O = (2E)-4-hydroxy-3-methylbut-2-enyl diphosphate + 2 reduced [2Fe-2S]-[ferredoxin] + 2 H(+) [RHEA:24825]
  isopentenyl diphosphate + 2 oxidized [2Fe-2S]-[ferredoxin] + H2O = (2E)-4-hydroxy-3-methylbut-2-enyl diphosphate + 2 reduced [2Fe-2S]-[ferredoxin] + 2 H(+) [RHEA:24488]

Pathway: dimethylallyl diphosphate biosynthesis (isoprenoid biosynthesis) in Corynebacterium ureicelerivorans.
